XMP biosynthesis via salvage pathway in Deinococcus marmoris

Class: Purine metabolism. Proteins placed by automatic annotation (unreviewed entries).

Sub-pathway: XMP from xanthine
Step 1 of 1: xanthine phosphoribosyltransferase (EC 2.4.2.22). Genes: xpt (BOO71_0002266, A0A1U7P2X0)
  XMP + diphosphate = xanthine + 5-phospho-alpha-D-ribose 1-diphosphate [RHEA:10800]
